Organism: Thermococcus litoralis DSM 5473. Proteins placed by automatic annotation (unreviewed entries).

Sub-pathway: uracil from uridine (phosphorylase route)
Step 1 of 1: uridine phosphorylase (EC 2.4.2.3); pyrimidine-nucleoside phosphorylase (EC 2.4.2.2). Genes: OCC_05961 (H3ZMY8)
  uridine + phosphate = alpha-D-ribose 1-phosphate + uracil [RHEA:24388]

Sub-pathway: UMP from uracil
Step 1 of 1: uracil phosphoribosyltransferase (EC 2.4.2.9). Genes: upp (OCC_12596, H3ZQZ5)
  UMP + diphosphate = 5-phospho-alpha-D-ribose 1-diphosphate + uracil [RHEA:13017]

Pathway: UMP biosynthesis via salvage pathway (pyrimidine metabolism) in Thermococcus litoralis DSM 5473.
